L-lysine degradation via saccharopine pathway in Photorhabdus cinerea

Class: Amino-acid degradation. Proteins placed by automatic annotation (unreviewed entries).

Sub-pathway: glutaryl-CoA from L-lysine
Step 6 of 6: dihydrolipoyllysine-residue succinyltransferase (EC 2.3.1.61). Genes: C5469_17390 (A0A7X5QG60)
  N(6)-[(R)-dihydrolipoyl]-L-lysyl-[protein] + succinyl-CoA = N(6)-[(R)-S(8)-succinyldihydrolipoyl]-L-lysyl-[protein] + CoA [RHEA:15213]
